Phenylacetate degradation in Streptomyces nanshensis

Class: Aromatic compound metabolism. Proteins placed by automatic annotation (unreviewed entries).

Member: phenylacetate--CoA ligase (EC 6.2.1.30). Genes: AN218_11330 (A0A1E7L6H5), AN221_26140 (A0A1E7LNK5)
  2-phenylacetate + ATP + CoA = phenylacetyl-CoA + AMP + diphosphate [RHEA:20956]
